A KEGG organism pathway
Organism: Lederbergia lenta (Prokaryotes > Bacteria > Bacilli > Lederbergia)
Genes are placed on KEGG's reference pathway by orthology. The organism may not use every step.

Reaction sequence 1 (genes listed for only part of it):
1. Malonyl-[acyl-carrier protein] => Malonyl-[acp] methyl ester. Reaction R09543. No gene is listed for this step.
2. Malonyl-[acp] methyl ester => 3-Ketoglutaryl-[acp] methyl ester. Malonyl-[acp] methyl ester + Malonyl-[acyl-carrier protein] <=> 3-Ketoglutaryl-[acp] methyl ester + CO2 + Acyl-carrier protein (R10115, EC 2.3.1.179). Catalysed by 3-oxoacyl-[acyl-carrier-protein] synthase II: fabF_1 (NCTC4824_00263), fabF_2 (NCTC4824_02982).
3. 3-Ketoglutaryl-[acp] methyl ester => 3-Hydroxyglutaryl-[acp] methyl ester. 3-Ketoglutaryl-[acp] methyl ester + NADPH + H+ <=> 3-Hydroxyglutaryl-[acp] methyl ester + NADP+ (R10116, EC 1.1.1.100). Catalysed by 3-oxoacyl-[acyl-carrier protein] reductase: fabG_1 (NCTC4824_01153), fabG_3 (NCTC4824_02506), fabG_4 (NCTC4824_02601), fabG_5 (NCTC4824_02700), fabG_6 (NCTC4824_03823).
4. 3-Hydroxyglutaryl-[acp] methyl ester => Enoylglutaryl-[acp] methyl ester. 3-Hydroxyglutaryl-[acp] methyl ester <=> Enoylglutaryl-[acp] methyl ester + H2O (R10117, EC 4.2.1.59). Catalysed by 3-hydroxyacyl-[acyl-carrier-protein] dehydratase: fabZ (NCTC4824_03857).
5. Enoylglutaryl-[acp] methyl ester => Glutaryl-[acp] methyl ester. Enoylglutaryl-[acp] methyl ester + NADPH + H+ <=> Glutaryl-[acp] methyl ester + NADP+ (R10118, EC 1.3.1.10). Catalysed by enoyl-[acyl-carrier protein] reductase I: fabI (NCTC4824_02962).
6. Glutaryl-[acp] methyl ester => 3-Ketopimeloyl-[acp] methyl ester. Glutaryl-[acp] methyl ester + Malonyl-[acyl-carrier protein] <=> 3-Ketopimeloyl-[acp] methyl ester + CO2 + Acyl-carrier protein (R10119, EC 2.3.1.179). Catalysed by 3-oxoacyl-[acyl-carrier-protein] synthase II: fabF_1, fabF_2.
7. 3-Ketopimeloyl-[acp] methyl ester => 3-Hydroxypimeloyl-[acp] methyl ester. 3-Ketopimeloyl-[acp] methyl ester + NADPH + H+ <=> 3-Hydroxypimeloyl-[acp] methyl ester + NADP+ (R10120, EC 1.1.1.100). Catalysed by 3-oxoacyl-[acyl-carrier protein] reductase: fabG_1, fabG_3, fabG_4, fabG_5, fabG_6.
8. 3-Hydroxypimeloyl-[acp] methyl ester => Enoylpimeloyl-[acp] methyl ester. 3-Hydroxypimeloyl-[acp] methyl ester <=> Enoylpimeloyl-[acp] methyl ester + H2O (R10121, EC 4.2.1.59). Catalysed by 3-hydroxyacyl-[acyl-carrier-protein] dehydratase: fabZ.
9. Enoylpimeloyl-[acp] methyl ester => Pimeloyl-[acyl-carrier protein] methyl ester. Enoylpimeloyl-[acp] methyl ester + NADPH + H+ <=> Pimeloyl-[acyl-carrier protein] methyl ester + NADP+ (R10122, EC 1.3.1.10). Catalysed by enoyl-[acyl-carrier protein] reductase I: fabI.
10. Pimeloyl-[acyl-carrier protein] methyl ester => Pimeloyl-[acyl-carrier protein]. Reaction R09725. No gene is listed for this step.

Further reactions:
- Dethiobiotin => Biotin. Dethiobiotin + Sulfur donor + 2 S-Adenosyl-L-methionine + 2 e- + 2 H+ <=> Biotin + 2 L-Methionine + 2 5'-Deoxyadenosine (R01078, EC 2.8.1.6). Catalysed by biotin synthase: bioB (NCTC4824_04044).
- Biotin => Biotinyl-5'-AMP. ATP + Biotin <=> Diphosphate + Biotinyl-5'-AMP (R01074, EC 6.3.4.15). Catalysed by BirA family transcriptional regulator, biotin operon repressor / biotin---[acetyl-CoA-carboxylase] ligase: birA (NCTC4824_01963).
- Biotinyl-5'-AMP => Holo-[carboxylase]. Biotinyl-5'-AMP + Apo-[carboxylase] <=> AMP + Holo-[carboxylase] (R05145, EC 6.3.4.15). Catalysed by BirA family transcriptional regulator, biotin operon repressor / biotin---[acetyl-CoA-carboxylase] ligase: birA.

This pathway is Biotin metabolism - Lederbergia lenta.
KEGG pathway blen00780
Class: Metabolism > Metabolism of cofactors and vitamins

Biotin (vitamin H or vitamin B7) is the essential cofactor of biotin-dependent carboxylases, such as pyruvate carboxylase and acetyl-CoA carboxylase. Mammals cannot synthesize biotin, while in bacteria, fungi, and plants it is synthesized from pimelate thioester through different pathways. In E. coli and many organisms, pimelate thioester is derived from malonyl-ACP. The pathway starts with the methylation to malonyl-ACP methyl ester, followed by the fatty acid chain elongation cycle to form pimeloyl-ACP methyl ester, which is then demethylated to form pimeloyl-ACP. Pimeloyl-ACP is converted to biotin through the final four steps in the biotin bicyclic ring assembly, which are conserved among biotin-producing organisms. In B. subtilis, biotin is derived from pimeloyl-ACP formed by oxidative cleavage of long-chain acyl-ACPs. Some bacteria synthesize biotin from pimeloyl-CoA derived from pimelate. Biotin is covalently attached to biotin-dependent carboxylase by biotin protein ligase, also known as holocarboxylase synthase in mammals, to form an active holocarboxylase. After degradation of the biotinylated carboxylase into biocytin, it is further degraded by biotinidase to release free biotin, which is recycled in holocarboxylase synthesis. Biotin is catabolized by beta-oxidation of the valeric acid side chain or oxidation of sulfur in the heterocyclic ring.
